(3S)-linalool biosynthesis

Organism: Citrus sinensis
Source: SweetorangeCyc enzyme list, placed on PMN pathways by enzyme name (computationally predicted pathway/genome database)

Reaction steps:
1. prenyl diphosphate + 3-methylbut-3-en-1-yl diphosphate => geranyl diphosphate + diphosphate (EC 2.5.1.1; GPPSYN-RXN)
   enzyme: geranyl diphosphate synthase, encoded by ORANGE1.1G018156M.G, ORANGE1.1G014276M.G
2. geranyl diphosphate + H2O => (3S)-linalool + diphosphate (EC 4.2.3.25; 4.2.3.25-RXN)
   no enzyme is linked to this step in the database

Genes (2): ORANGE1.1G018156M.G, ORANGE1.1G014276M.G

Identifier: PWY-7141
Synonyms: (S)-linalool biosynthesis; S-(+)-linalool biosynthesis
Pathway class: Aroma Compound Biosynthesis; Linalool Biosynthesis
Linked pathways: prenyl diphosphate -> mevalonate pathway I
Expected taxonomic range: Eukaryota
Expected taxonomic range: Eukaryota
References: PMID 15031409, 17440821, 15668008, 21488169, 11848932, 7864636, 20675444

Summary (from the reference record of this pathway):
General Background Linalool (3,7-dimethyl-1,6-octadien-3-ol), also spelt linaloöl) is an acyclic monoterpene alcohol with a pleasant fragrance associated with a diverse array of plants [PMID 7522061]. It is found in lavender, bergamot, jasmine, basil, rosemary, sage, star-anise, cinnamon, clove, nutmeg, coriander, cardamom, ginger, black pepper and mandarin, and is one of the three terpene compounds principally responsible for Muscat aroma. Linalool is a primary compound in floral scent research. Both enantiomeric forms, (3R)-linalool and (3S)-linalool, occur in nature. Linalool is involved as an attractant in plant interactions with pollinators, herbivores and parasitoids. It has also been shown to be induced by artificial wounding and by jasmonic acid [PMID 17440821]. The de novo synthesis of linalool has been demonstrated in floral tissues [PMID 17440821], barks and roots. Junipers, dicots and monocots emit linalool along with other monoterpenoids. Even though fungi typically do not produce monoterpenes, the de novo synthesis of linalool was demonstrate in some fungi, including the wine yeast strain, Saccharomyces cerevisiae M522, in the absence of grape derived precursors [PMID 15668008]. Recently, it has been demonstrated that linalool is a potent precursor for an advanced biofuel. It can be chemically converted to 1-methyl-cyclopent-2-enol and isobutylene. Dehydration of the alcohol gives rise to methylcyclopentadiene dimers which can be converted into a high density fuel [PMID 21488169]. About this Pathway This pathway naturally occurs in the plant Clarkia breweri, which produces a variety of terpenoids, with (3S)-linalool being a predominant one. GPP synthase (GPPS) catalyzes the synthesis of the C10 monoterpene geranyl diphosphate (GPP) from the C5 compounds isopentenyl diphosphate and dimethylallyl diphosphate [PMID 11848932]. A cDNA encoding the small subunit of the enzyme was isolated from Clarkia breweri and shown to have 45% amino acid sequence identity to the Mentha x piperita GPPS small subunit (GPPS.SSU) [PMID 15031409]. When the Clarkia breweri small subunit was coexpressed with the large subunit of GPPS from Mentha x piperita, it demonstrated geranyl diphosphate synthase activity in vitro [PMID 15031409]. The gene encoding the large subunit of the enzyme has not yet been isolated from Clarkia breweri. (3S)-linalool is produced in a single step from geranylpyrophosphate (GPP) by the monomeric enzyme EC 4.2.3.25, S-linalool synthase (LIS) [PMID 7864636]. LIS activity is detected only in floral tissues of the plant. The pathway was engineered in Saccharomyces cerevisiae to promote the production of (3S)-linalool for commercial purposes. The HMG genes were mutated in Saccharomyces cerevisiae to increase flux through the mevalonate pathway, giving rise to a higher yield of the precursor geranyl diphosphate. The Clarkia breweri Lis gene was simultaneously introduced to produce (S)-linalool synthase which led to enhanced synthesis of (3S)-linalool in yeast [PMID 20675444].
